Organism: Rhizobium oryziradicis. Proteins placed by automatic annotation (unreviewed entries).

Sub-pathway: 5-phospho-alpha-D-ribose 1-diphosphate from D-ribose 5-phosphate (route I)
Step 1 of 1: ribose-phosphate diphosphokinase (EC 2.7.6.1). Genes: prs (BJF95_07500, A0A1Q8ZQL3)
  D-ribose 5-phosphate + ATP = 5-phospho-alpha-D-ribose 1-diphosphate + AMP + H(+) [RHEA:15609]

Sub-pathway: 5-phospho-alpha-D-ribose 1-diphosphate from D-ribose 5-phosphate (route II)
Step 3 of 3: ribose 1,5-bisphosphate phosphokinase (EC 2.7.4.23). Genes: phnN (BJF95_18110, A0A1Q8ZTA9)
  alpha-D-ribose 1,5-bisphosphate + ATP = 5-phospho-alpha-D-ribose 1-diphosphate + ADP [RHEA:20109]

Not placed at a step:
Member: phosphopentomutase (EC 5.4.2.7). Genes: deoB (BJF95_18330, A0A1Q8ZT59)
  alpha-D-ribose 1-phosphate = D-ribose 5-phosphate [RHEA:18793]
  2-deoxy-alpha-D-ribose 1-phosphate = 2-deoxy-D-ribose 5-phosphate [RHEA:27658]

Pathway: 5-phospho-alpha-D-ribose 1-diphosphate biosynthesis (metabolic intermediate biosynthesis) in Rhizobium oryziradicis.
